Organism: Cupriavidus agavae. Proteins placed by automatic annotation (unreviewed entries).

Sub-pathway: sn-glycerol 3-phosphate from glycerol
Step 1 of 1: glycerol kinase (EC 2.7.1.30). Genes: glpK (EV147_0695, A0A4Q7S5U1)
  glycerol + ATP = sn-glycerol 3-phosphate + ADP + H(+) [RHEA:21644]

Pathway: glycerol degradation via glycerol kinase pathway (polyol metabolism) in Cupriavidus agavae.
